Gluconeogenesis in Cribrihabitans marinus

Class: Carbohydrate biosynthesis. Proteins placed by automatic annotation (unreviewed entries).

Member: glucose-6-phosphate isomerase (EC 5.3.1.9). Genes: pgi (SAMN05444007_103295, A0A1H6W007)
  alpha-D-glucose 6-phosphate = beta-D-fructose 6-phosphate [RHEA:11816]
Member: triose-phosphate isomerase (EC 5.3.1.1). Genes: tpiA (SAMN05444007_101358, A0A1H6RC16)
  D-glyceraldehyde 3-phosphate = dihydroxyacetone phosphate [RHEA:18585]
Member: phosphoenolpyruvate carboxykinase (ATP) (EC 4.1.1.49). Genes: pckA (SAMN05444007_108106, A0A1H7CFU1)
  oxaloacetate + ATP = phosphoenolpyruvate + ADP + CO2 [RHEA:18617]
Member: pyruvate carboxylase (EC 6.4.1.1). Genes: SAMN05444007_105228 (A0A1H7A1R1)
  hydrogencarbonate + pyruvate + ATP = oxaloacetate + ADP + phosphate + H(+) [RHEA:20844]
